MapMan bin: RNA biosynthesis > transcriptional regulation > transcription factor (HRT)
Species: Selaginella moellendorffii
Database: MapMan bin assignment (PLAZA 5.0)
Identifier: 15.5.40
Parent bin: RNA biosynthesis > transcriptional regulation

Genes assigned to this bin (2):
- SMO157G0009
- SMO139G0129
